# Purine metabolism - Pseudomonas asturiensis
KEGG pathway past00230
Organism: Pseudomonas asturiensis (Prokaryotes > Bacteria > other Gammaproteobacteria > Pseudomonas)
Derived from the reference map by orthology, which does not show that the pathway is active here.
Class: Metabolism > Nucleotide metabolism

De novo purine biosynthesis, PRPP + glutamine => IMP (module M00048, complete in this genome):
(1) 5-Phospho-alpha-D-ribose 1-diphosphate + L-Glutamine => 5-Phosphoribosylamine. 5-Phosphoribosylamine + Diphosphate + L-Glutamate <=> L-Glutamine + 5-Phospho-alpha-D-ribose 1-diphosphate + H2O (R01072, EC 2.4.2.14). Catalysed by amidophosphoribosyltransferase: purF (N015_08850).
(2) 5-Phosphoribosylamine => 5'-Phosphoribosylglycinamide. ATP + 5-Phosphoribosylamine + Glycine <=> ADP + Orthophosphate + 5'-Phosphoribosylglycinamide (R04144, EC 6.3.4.13). Catalysed by phosphoribosylamine---glycine ligase: purD (N015_03840).
(3) 5'-Phosphoribosylglycinamide => 5'-Phosphoribosyl-N-formylglycinamide. 10-Formyltetrahydrofolate + 5'-Phosphoribosylglycinamide <=> Tetrahydrofolate + 5'-Phosphoribosyl-N-formylglycinamide (R04325, EC 2.1.2.2). Catalysed by phosphoribosylglycinamide formyltransferase 1: purN (N015_19500). Alternatively: Formate + ATP + 5'-Phosphoribosylglycinamide <=> ADP + Orthophosphate + 5'-Phosphoribosyl-N-formylglycinamide (R06974, EC 6.3.1.21). Catalysed by phosphoribosylglycinamide formyltransferase 2: purT (N015_06995).
(4) 5'-Phosphoribosyl-N-formylglycinamide => 2-(Formamido)-N1-(5'-phosphoribosyl)acetamidine. ATP + 5'-Phosphoribosyl-N-formylglycinamide + L-Glutamine + H2O <=> ADP + Orthophosphate + 2-(Formamido)-N1-(5'-phosphoribosyl)acetamidine + L-Glutamate (R04463, EC 6.3.5.3). Catalysed by phosphoribosylformylglycinamidine synthase: purL (N015_06955).
(5) 2-(Formamido)-N1-(5'-phosphoribosyl)acetamidine => Aminoimidazole ribotide. ATP + 2-(Formamido)-N1-(5'-phosphoribosyl)acetamidine <=> ADP + Orthophosphate + Aminoimidazole ribotide (R04208, EC 6.3.3.1). Catalysed by phosphoribosylformylglycinamidine cyclo-ligase: purM (N015_19495).
(6) Aminoimidazole ribotide => 5-Carboxyamino-1-(5-phospho-D-ribosyl)imidazole. ATP + Aminoimidazole ribotide + HCO3- <=> ADP + Orthophosphate + 5-Carboxyamino-1-(5-phospho-D-ribosyl)imidazole (R07404, EC 6.3.4.18). Catalysed by 5-(carboxyamino)imidazole ribonucleotide synthase: N015_01200.
(7) 5-Carboxyamino-1-(5-phospho-D-ribosyl)imidazole <=> 1-(5-Phospho-D-ribosyl)-5-amino-4-imidazolecarboxylate (R07405, EC 5.4.99.18). Catalysed by 5-(carboxyamino)imidazole ribonucleotide mutase: purE (N015_01195).
(8) 1-(5-Phospho-D-ribosyl)-5-amino-4-imidazolecarboxylate <=> 1-(5'-Phosphoribosyl)-5-amino-4-(N-succinocarboxamide)-imidazole. ATP + 1-(5-Phospho-D-ribosyl)-5-amino-4-imidazolecarboxylate + L-Aspartate <=> ADP + Orthophosphate + 1-(5'-Phosphoribosyl)-5-amino-4-(N-succinocarboxamide)-imidazole (R04591, EC 6.3.2.6). Catalysed by phosphoribosylaminoimidazole-succinocarboxamide synthase: purC (N015_07875).
(9) 1-(5'-Phosphoribosyl)-5-amino-4-(N-succinocarboxamide)-imidazole <=> 1-(5'-Phosphoribosyl)-5-amino-4-imidazolecarboxamide. 1-(5'-Phosphoribosyl)-5-amino-4-(N-succinocarboxamide)-imidazole <=> Fumarate + 1-(5'-Phosphoribosyl)-5-amino-4-imidazolecarboxamide (R04559, EC 4.3.2.2). Catalysed by adenylosuccinate lyase: purB (N015_11165).
(10) 1-(5'-Phosphoribosyl)-5-amino-4-imidazolecarboxamide => 1-(5'-Phosphoribosyl)-5-formamido-4-imidazolecarboxamide. 10-Formyltetrahydrofolate + 1-(5'-Phosphoribosyl)-5-amino-4-imidazolecarboxamide <=> Tetrahydrofolate + 1-(5'-Phosphoribosyl)-5-formamido-4-imidazolecarboxamide (R04560, EC 2.1.2.3). Catalysed by phosphoribosylaminoimidazolecarboxamide formyltransferase / IMP cyclohydrolase: purH (N015_03845).
(11) 1-(5'-Phosphoribosyl)-5-formamido-4-imidazolecarboxamide <=> IMP. IMP + H2O <=> 1-(5'-Phosphoribosyl)-5-formamido-4-imidazolecarboxamide (R01127, EC 3.5.4.10). Catalysed by phosphoribosylaminoimidazolecarboxamide formyltransferase / IMP cyclohydrolase: purH.

Purine degradation, xanthine => urea (module M00546, complete in this genome):
(1) Xanthine => Urate. Xanthine + NAD+ + H2O <=> Urate + NADH + H+ (R02103, EC 1.17.1.4). Catalysed by xanthine dehydrogenase YagR molybdenum-binding subunit: N015_14975, N015_22675; xanthine dehydrogenase YagS FAD-binding subunit: N015_14980, N015_22680; xanthine dehydrogenase small subunit: xdhA (N015_09925); xanthine dehydrogenase large subunit: xdhB (N015_09920); xanthine dehydrogenase YagT iron-sulfur-binding subunit: N015_14985, N015_22685.
(2) Urate => 5-Hydroxyisourate. Urate + NADH + H+ + Oxygen <=> 5-Hydroxyisourate + NAD+ + H2O (R09514, EC 1.14.13.113). Catalysed by FAD-dependent urate hydroxylase: N015_14235.
(3) 5-Hydroxyisourate => 5-Hydroxy-2-oxo-4-ureido-2,5-dihydro-1H-imidazole-5-carboxylate. 5-Hydroxyisourate + H2O <=> 5-Hydroxy-2-oxo-4-ureido-2,5-dihydro-1H-imidazole-5-carboxylate (R06601, EC 3.5.2.17). Catalysed by 5-hydroxyisourate hydrolase: uraH (N015_09785).
(4) 5-Hydroxy-2-oxo-4-ureido-2,5-dihydro-1H-imidazole-5-carboxylate => (S)-Allantoin. 5-Hydroxy-2-oxo-4-ureido-2,5-dihydro-1H-imidazole-5-carboxylate <=> (S)-Allantoin + CO2 (R06604, EC 4.1.1.97). Catalysed by 2-oxo-4-hydroxy-4-carboxy-5-ureidoimidazoline decarboxylase: uraD (N015_09775).
(5) (S)-Allantoin <=> Allantoate. (S)-Allantoin + H2O <=> Allantoate (R02425, EC 3.5.2.5). Catalysed by allantoinase: puuE (N015_09780).
(6) Allantoate <=> Urea. Allantoate + H2O <=> (S)-Ureidoglycolate + Urea (R02422, EC 3.5.3.4). Catalysed by allantoicase: alc (N015_09770).

Adenine ribonucleotide degradation, AMP => Urate (module M00958, complete in this genome):
(1) AMP => IMP. Reaction R00181. No gene is listed for this step.
(2) IMP => Inosine. IMP + H2O <=> Inosine + Orthophosphate (R01126, EC 3.1.3.5, 3.1.3.-). Catalysed by 5'-nucleotidase: N015_20095; 5'/3'-nucleotidase: surE (N015_07475); GMP/IMP 5'-nucleotidase: N015_01670.
(3) From the substrate of step 1: AMP => Adenosine. AMP + H2O <=> Adenosine + Orthophosphate (R00183, EC 3.1.3.5). Catalysed by 5'-nucleotidase: N015_20095; 5'/3'-nucleotidase: surE.
(4) Adenosine => Inosine. Adenosine + H2O <=> Inosine + Ammonia (R01560, EC 3.5.4.4). Catalysed by purine-nucleoside/S-methyl-5'-thioadenosine phosphorylase / adenosine deaminase: pgeF (N015_22395).
(5) Inosine <=> Hypoxanthine. Inosine + Orthophosphate <=> Hypoxanthine + alpha-D-Ribose 1-phosphate (R01863, EC 2.4.2.1). Catalysed by purine-nucleoside/S-methyl-5'-thioadenosine phosphorylase / adenosine deaminase: pgeF; purine/pyrimidine-nucleoside phosphorylase: N015_17780.
(6) Hypoxanthine => Xanthine. Hypoxanthine + NAD+ + H2O <=> Xanthine + NADH + H+ (R01768, EC 1.17.1.4). Catalysed by xanthine dehydrogenase YagR molybdenum-binding subunit: N015_14975, N015_22675; xanthine dehydrogenase YagS FAD-binding subunit: N015_14980, N015_22680; xanthine dehydrogenase small subunit: xdhA; xanthine dehydrogenase large subunit: xdhB; xanthine dehydrogenase YagT iron-sulfur-binding subunit: N015_14985, N015_22685.
(7) Xanthine => Urate. Reaction R02103 (N015_14975, N015_22675, N015_14980, N015_22680, xdhA, xdhB, N015_14985, N015_22685), as in step 1 of module M00546.

Guanine ribonucleotide biosynthesis, IMP => GDP,GTP (module M00050, complete in this genome):
(1) IMP => Xanthosine 5'-phosphate. IMP + NAD+ + H2O <=> Xanthosine 5'-phosphate + NADH + H+ (R01130, EC 1.1.1.205). Catalysed by IMP dehydrogenase: guaB (N015_06890).
(2) Xanthosine 5'-phosphate => GMP. ATP + Xanthosine 5'-phosphate + Ammonia <=> AMP + Diphosphate + GMP (R01230, EC 6.3.5.2). Catalysed by GMP synthase (glutamine-hydrolysing): guaA (N015_06895). Alternatively: ATP + Xanthosine 5'-phosphate + L-Glutamine + H2O <=> AMP + Diphosphate + GMP + L-Glutamate (R01231, EC 6.3.5.2). Catalysed by GMP synthase (glutamine-hydrolysing): guaA.
(3) GMP <=> GDP. ATP + GMP <=> ADP + GDP (R00332, EC 2.7.4.8). Catalysed by guanylate kinase: N015_00185.
(4) GDP <=> GTP. ATP + GDP <=> ADP + GTP (R00330, EC 2.7.4.6). Catalysed by nucleoside-diphosphate kinase: N015_06795.

Adenine ribonucleotide biosynthesis, IMP => ADP,ATP (module M00049, complete in this genome):
(1) IMP => N6-(1,2-Dicarboxyethyl)-AMP. GTP + IMP + L-Aspartate <=> GDP + Orthophosphate + N6-(1,2-Dicarboxyethyl)-AMP (R01135, EC 6.3.4.4). Catalysed by adenylosuccinate synthase: N015_03460.
(2) N6-(1,2-Dicarboxyethyl)-AMP => AMP. N6-(1,2-Dicarboxyethyl)-AMP <=> Fumarate + AMP (R01083, EC 4.3.2.2). Catalysed by adenylosuccinate lyase: purB.
(3) AMP <=> ADP. ATP + AMP <=> 2 ADP (R00127, EC 2.7.4.3). Catalysed by adenylate kinase: N015_07200.
(4) ADP <=> ATP. ATP + NDP <=> ADP + Nucleoside triphosphate (R00331, EC 2.7.4.6). Catalysed by nucleoside-diphosphate kinase: N015_06795.

Deoxyribonucleotide biosynthesis, ADP/GDP/CDP/UDP => dATP/dGTP/dCTP/dUTP (module M00053, complete in this genome):
(1) ADP => dADP. dADP + Thioredoxin disulfide + H2O <=> Thioredoxin + ADP (R02017, EC 1.17.4.1). Catalysed by ribonucleoside-diphosphate reductase alpha chain: N015_19645; ribonucleoside-diphosphate reductase beta chain: N015_19660.
(2) dADP <=> dATP. ATP + dADP <=> ADP + dATP (R01137, EC 2.7.4.6). Catalysed by nucleoside-diphosphate kinase: N015_06795.
(3) New starting compound: GDP => dGDP. dGDP + Thioredoxin disulfide + H2O <=> GDP + Thioredoxin (R02019, EC 1.17.4.1). Catalysed by ribonucleoside-diphosphate reductase alpha chain: N015_19645; ribonucleoside-diphosphate reductase beta chain: N015_19660.
(4) dGDP <=> dGTP. ATP + dGDP <=> ADP + dGTP (R01857, EC 2.7.4.6). Catalysed by nucleoside-diphosphate kinase: N015_06795.
(5) New starting compound: CDP => dCDP. dCDP + Thioredoxin disulfide + H2O <=> Thioredoxin + CDP (R02024, EC 1.17.4.1). Catalysed by ribonucleoside-diphosphate reductase alpha chain: N015_19645; ribonucleoside-diphosphate reductase beta chain: N015_19660.
(6) dCDP => dCTP. ATP + dCDP <=> ADP + dCTP (R02326, EC 2.7.4.6). Catalysed by nucleoside-diphosphate kinase: N015_06795.
(7) New starting compound: UDP => dUDP. dUDP + Thioredoxin disulfide + H2O <=> Thioredoxin + UDP (R02018, EC 1.17.4.1). Catalysed by ribonucleoside-diphosphate reductase alpha chain: N015_19645; ribonucleoside-diphosphate reductase beta chain: N015_19660.
(8) dUDP => dUTP. ATP + dUDP <=> ADP + dUTP (R02331, EC 2.7.4.6). Catalysed by nucleoside-diphosphate kinase: N015_06795.

Guanine ribonucleotide degradation, GMP => Urate (module M00959, complete in this genome):
(1) GMP => Guanosine. GMP + H2O <=> Guanosine + Orthophosphate (R01227, EC 3.1.3.5, 3.1.3.-). Catalysed by 5'-nucleotidase: N015_20095; 5'/3'-nucleotidase: surE; GMP/IMP 5'-nucleotidase: N015_01670.
(2) Guanosine <=> Guanine. Guanosine + Orthophosphate <=> Guanine + alpha-D-Ribose 1-phosphate (R02147, EC 2.4.2.1). Catalysed by purine-nucleoside/S-methyl-5'-thioadenosine phosphorylase / adenosine deaminase: pgeF; purine/pyrimidine-nucleoside phosphorylase: N015_17780.
(3) Guanine => Xanthine. Guanine + H2O <=> Xanthine + Ammonia (R01676, EC 3.5.4.3). Catalysed by guanine deaminase: guaD (N015_09910).
(4) Xanthine => Urate. Reaction R02103 (N015_14975, N015_22675, N015_14980, N015_22680, xdhA, xdhB, N015_14985, N015_22685), as in step 1 of module M00546.

Further reactions:
  D-Ribose 5-phosphate => 5-Phospho-alpha-D-ribose 1-diphosphate. ATP + D-Ribose 5-phosphate <=> AMP + 5-Phospho-alpha-D-ribose 1-diphosphate (R01049, EC 2.7.6.1). Catalysed by ribose-phosphate pyrophosphokinase: prs (N015_05340).
  1-(5'-Phosphoribosyl)-5-amino-4-imidazolecarboxamide <=> 5-Amino-4-imidazolecarboxyamide. 1-(5'-Phosphoribosyl)-5-amino-4-imidazolecarboxamide + Diphosphate <=> 5-Amino-4-imidazolecarboxyamide + 5-Phospho-alpha-D-ribose 1-diphosphate (R04378, EC 2.4.2.7). Catalysed by adenine phosphoribosyltransferase: N015_17915.
  AMP => Adenine. AMP + H2O <=> Adenine + D-Ribose 5-phosphate (R00182, EC 3.2.2.4). Catalysed by AMP nucleosidase: amn (N015_23035); pyrimidine/purine-5'-nucleotide nucleosidase: N015_18275.
  Adenine => Hypoxanthine. Adenine + H2O <=> Hypoxanthine + Ammonia (R01244, EC 3.5.4.2). Catalysed by adenine deaminase: N015_04070.
  Hypoxanthine => IMP. IMP + Diphosphate <=> Hypoxanthine + 5-Phospho-alpha-D-ribose 1-diphosphate (R01132, EC 2.4.2.8). Catalysed by hypoxanthine phosphoribosyltransferase: N015_05475.
  dAMP <=> dADP. ATP + dAMP <=> ADP + dADP (R01547, EC 2.7.4.3). Catalysed by adenylate kinase: N015_07200.
  dAMP <=> Deoxyadenosine. dAMP + H2O <=> Deoxyadenosine + Orthophosphate (R02088, EC 3.1.3.5). Catalysed by 5'-nucleotidase: N015_20095; 5'/3'-nucleotidase: surE.
  AMP <=> Adenine. AMP + Diphosphate <=> Adenine + 5-Phospho-alpha-D-ribose 1-diphosphate (R00190, EC 2.4.2.7). Catalysed by adenine phosphoribosyltransferase: N015_17915.
  Adenosine <=> Adenine. Adenosine + Orthophosphate <=> Adenine + alpha-D-Ribose 1-phosphate (R01561, EC 2.4.2.1). Catalysed by purine-nucleoside/S-methyl-5'-thioadenosine phosphorylase / adenosine deaminase: pgeF; purine/pyrimidine-nucleoside phosphorylase: N015_17780.
  Xanthine => Xanthosine 5'-phosphate. Xanthosine 5'-phosphate + Diphosphate <=> Xanthine + 5-Phospho-alpha-D-ribose 1-diphosphate (R02142, EC 2.4.2.22, 2.4.2.8). Catalysed by hypoxanthine phosphoribosyltransferase: N015_05475; xanthine phosphoribosyltransferase: N015_00010.
  Xanthosine 5'-phosphate => Xanthosine. Xanthosine 5'-phosphate + H2O <=> Xanthosine + Orthophosphate (R02719, EC 3.1.3.5). Catalysed by 5'-nucleotidase: N015_20095; 5'/3'-nucleotidase: surE.
  Xanthosine <=> Xanthine. Xanthosine + Orthophosphate <=> Xanthine + alpha-D-Ribose 1-phosphate (R02297, EC 2.4.2.1). Catalysed by purine/pyrimidine-nucleoside phosphorylase: N015_17780.
  (S)-Allantoin <=> (R)(-)-Allantoin (R03925, EC 5.1.99.3). Catalysed by allantoin racemase: N015_18430.
  (S)-Ureidoglycolate <=> Urea + Glyoxylate. (S)-Ureidoglycolate <=> Glyoxylate + Urea (R00776, EC 4.3.2.3). Catalysed by ureidoglycolate lyase: N015_09765.
  Urea => HCO3- + Ammonia. Urea + 2 H2O <=> HCO3- + 2 Ammonia (R13420, EC 3.5.1.5). Catalysed by urease subunit alpha: ureC (N015_03690); urease subunit beta: N015_03695; urease subunit gamma: N015_03710.
  P1,P4-Bis(5'-adenosyl)tetraphosphate => ADP. P1,P4-Bis(5'-adenosyl)tetraphosphate + H2O <=> 2 ADP (R00125, EC 3.6.1.41). Catalysed by bis(5'-nucleosyl)-tetraphosphatase (symmetrical): N015_23970.
  ATP => AMP. ATP + H2O <=> AMP + Diphosphate (R00087, EC 3.6.1.9). Catalysed by nucleoside triphosphate diphosphatase: mazG (N015_19520).
  ATP => 3',5'-Cyclic AMP. ATP <=> 3',5'-Cyclic AMP + Diphosphate (R00089, EC 4.6.1.1). Catalysed by adenylate cyclase, class 1: N015_25895.
  3',5'-Cyclic AMP => AMP. 3',5'-Cyclic AMP + H2O <=> AMP (R00191, EC 3.1.4.53). Catalysed by 3',5'-cyclic-AMP phosphodiesterase: cpdA (N015_03320), N015_14195, N015_24320.
  Guanine => GMP. GMP + Diphosphate <=> Guanine + 5-Phospho-alpha-D-ribose 1-diphosphate (R01229, EC 2.4.2.22, 2.4.2.8). Catalysed by hypoxanthine phosphoribosyltransferase: N015_05475; xanthine phosphoribosyltransferase: N015_00010.
  dGTP => dGMP. dGTP + H2O <=> dGMP + Diphosphate (R01855, EC 3.6.1.-). Catalysed by XTP/dITP diphosphohydrolase: rdgB (N015_02840).
  dGMP <=> Deoxyguanosine. dGMP + H2O <=> Deoxyguanosine + Orthophosphate (R01968, EC 3.1.3.5). Catalysed by 5'-nucleotidase: N015_20095; 5'/3'-nucleotidase: surE.
  dGMP <=> dGDP. ATP + dGMP <=> ADP + dGDP (R02090, EC 2.7.4.8). Catalysed by guanylate kinase: N015_00185.
  N6-Succino-2-amino-2'-deoxyadenylate => dZMP. N6-Succino-2-amino-2'-deoxyadenylate <=> dZMP + Fumarate (R12851, EC 4.3.2.2). Catalysed by adenylosuccinate lyase: purB.
  dZMP => dZDP. dZMP + ATP <=> dZDP + ADP (R12852, EC 2.7.4.8). Catalysed by guanylate kinase: N015_00185.
  dZDP => dZTP. dZDP + ATP <=> dZTP + ADP (R12853, EC 2.7.4.6). Catalysed by nucleoside-diphosphate kinase: N015_06795.
  dGTP => Deoxyguanosine. dGTP + H2O <=> Deoxyguanosine + Triphosphate (R01856, EC 3.1.5.1). Catalysed by dGTPase: N015_16155.
  GTP => GMP. GTP + H2O <=> GMP + Diphosphate (R00426, EC 3.6.1.9). Catalysed by nucleoside triphosphate diphosphatase: mazG.
  GTP => Guanosine 3'-diphosphate 5'-triphosphate. ATP + GTP <=> AMP + Guanosine 3'-diphosphate 5'-triphosphate (R00429, EC 2.7.6.5). Catalysed by GTP pyrophosphokinase: relA (N015_19525); GTP diphosphokinase / guanosine-3',5'-bis(diphosphate) 3'-diphosphatase: spoT (N015_00195).
  Guanosine 3'-diphosphate 5'-triphosphate <=> Guanosine 3',5'-bis(diphosphate). Guanosine 3'-diphosphate 5'-triphosphate + H2O <=> Guanosine 3',5'-bis(diphosphate) + Orthophosphate (R03409, EC 3.6.1.11, 3.6.1.40). Catalysed by exopolyphosphatase / guanosine-5'-triphosphate,3'-diphosphate pyrophosphatase: ppx (N015_25755).
  Guanosine 3',5'-bis(diphosphate) <=> GDP. Guanosine 3',5'-bis(diphosphate) + H2O <=> GDP + Diphosphate (R00336, EC 3.1.7.2). Catalysed by GTP diphosphokinase / guanosine-3',5'-bis(diphosphate) 3'-diphosphatase: spoT.
  GTP => 3',5'-Cyclic GMP. GTP <=> 3',5'-Cyclic GMP + Diphosphate (R00434, EC 4.6.1.1). Catalysed by adenylate cyclase, class 1: N015_25895.
  IDP <=> ITP. ATP + IDP <=> ADP + ITP (R00722, EC 2.7.4.6). Catalysed by nucleoside-diphosphate kinase: N015_06795.
  ITP => IMP. ITP + H2O <=> IMP + Diphosphate (R00720, EC 3.6.1.66). Catalysed by XTP/dITP diphosphohydrolase: rdgB; nucleoside triphosphate diphosphatase: mazG.
  ADP-ribose => D-Ribose 5-phosphate. ADP-ribose + H2O <=> AMP + D-Ribose 5-phosphate (R01054, EC 3.6.1.13, 3.6.1.-). Catalysed by ADP-ribose diphosphatase: N015_03275, N015_09450; ADP compounds hydrolase: nudE (N015_01675).
  alpha-D-Ribose 1-phosphate <=> D-Ribose 5-phosphate (R01057, EC 5.4.2.2). Catalysed by phosphoglucomutase: N015_12710; phosphomannomutase / phosphoglucomutase: N015_00145.
  XTP => Xanthosine 5'-phosphate. XTP + H2O <=> Xanthosine 5'-phosphate + Diphosphate (R02720, EC 3.6.1.66). Catalysed by XTP/dITP diphosphohydrolase: rdgB.
  dIDP <=> dITP. ATP + dIDP <=> ADP + dITP (R03530, EC 2.7.4.6). Catalysed by nucleoside-diphosphate kinase: N015_06795.
  dITP => 2'-Deoxyinosine 5'-phosphate. dITP + H2O <=> 2'-Deoxyinosine 5'-phosphate + Diphosphate (R03531, EC 3.6.1.66). Catalysed by XTP/dITP diphosphohydrolase: rdgB.
  3'-AMP => Adenosine. 3'-AMP + H2O <=> Adenosine + Orthophosphate (R01562, EC 3.1.3.6). Catalysed by 5'/3'-nucleotidase: surE.
  Guanosine 3'-phosphate => Guanosine. Guanosine 3'-phosphate + H2O <=> Guanosine + Orthophosphate (R02148, EC 3.1.3.6). Catalysed by 5'/3'-nucleotidase: surE.
  Sulfate => Adenylyl sulfate. ATP + Sulfate <=> Diphosphate + Adenylyl sulfate (R00529, EC 2.7.7.4). Catalysed by bifunctional enzyme CysN/CysC: cysN (N015_21945); sulfate adenylyltransferase subunit 2: cysD (N015_21950).
  Adenylyl sulfate => 3'-Phosphoadenylyl sulfate. ATP + Adenylyl sulfate <=> ADP + 3'-Phosphoadenylyl sulfate (R00509, EC 2.7.1.25). Catalysed by adenylylsulfate kinase: cysC (N015_01460), cysC (N015_13825); bifunctional enzyme CysN/CysC: cysN.

Compounds on the reference map, across all species:
ATP; ADP; CO2; Ammonia; AMP; GDP; Glycine; DNA; GTP; RNA; Glyoxylate; 3'-Phosphoadenylyl sulfate; Adenosine 3',5'-bisphosphate; Sulfate; L-Glutamine; ITP; Urea; IDP; D-Ribose 5-phosphate; 5-Phospho-alpha-D-ribose 1-diphosphate; IMP; dATP; GMP; Adenine; Carbamoyl phosphate; dADP; Oxalate; Adenosine; Adenylyl sulfate; Guanine; Hypoxanthine; dGTP; HCO3-; Inosine; ADP-ribose; Deoxyguanosine; dAMP; dGDP; dGMP; Urate; Xanthine; Guanosine; Allantoate; Deoxyadenosine; 3',5'-Cyclic AMP; (S)-Ureidoglycolate; alpha-D-Ribose 1-phosphate; Xanthosine 5'-phosphate; XTP; Oxalureate; 3',5'-Cyclic GMP; Guanosine 3',5'-bis(diphosphate); P1,P4-Bis(5'-adenosyl)tetraphosphate; P1,P4-Bis(5'-guanosyl) tetraphosphate; dIDP; dITP; 3'-AMP; Oxamate; Xanthosine; (S)-Ureidoglycine; (R)(-)-Allantoin; (S)-Allantoin; 2',3'-Cyclic AMP; N-Formiminoglycine; 5-Phosphoribosylamine; Aminoimidazole ribotide; Adenosine tetraphosphate; Inosine 5'-tetraphosphate; N6-(1,2-Dicarboxyethyl)-AMP; 5'-Phosphoribosylglycinamide; 5-Amino-4-imidazolecarboxyamide; 5'-Phosphoribosyl-N-formylglycinamide; P1,P4-Bis(5'-xanthosyl) tetraphosphate; Guanosine 3'-diphosphate 5'-triphosphate; 2-(Formamido)-N1-(5'-phosphoribosyl)acetamidine; 1-(5'-Phosphoribosyl)-5-amino-4-imidazolecarboxamide; 1-(5'-Phosphoribosyl)-5-formamido-4-imidazolecarboxamide; 1-(5-Phospho-D-ribosyl)-5-amino-4-imidazolecarboxylate; 1-(5'-Phosphoribosyl)-5-amino-4-(N-succinocarboxamide)-imidazole; 5-Aminoimidazole; Deoxyinosine; Urate-3-ribonucleoside; 5-Ureido-4-imidazole carboxylate; 5-Amino-4-imidazole carboxylate; Acetyl adenylate; Guanosine 3'-phosphate; 2',3'-Cyclic GMP; Imidazolone; 2'-Deoxyinosine 5'-phosphate; P1,P3-Bis(5'-adenosyl) triphosphate; 5'-Benzoylphosphoadenosine; 5'-Butyrylphosphoinosine; 5-Hydroxyisourate; 5-Hydroxy-2-oxo-4-ureido-2,5-dihydro-1H-imidazole-5-carboxylate; 5-Carboxyamino-1-(5-phospho-D-ribosyl)imidazole; N6-Succino-2-amino-2'-deoxyadenylate; dZMP; dZDP; dZTP; 8-Hydroxyadenine; 2,8-Dihydroxyadenine

Modules complete in this genome:
  De novo purine biosynthesis, PRPP + glutamine => IMP (M00048)
  Adenine ribonucleotide biosynthesis, IMP => ADP,ATP (M00049)
  Guanine ribonucleotide biosynthesis, IMP => GDP,GTP (M00050)
  Deoxyribonucleotide biosynthesis, ADP/GDP/CDP/UDP => dATP/dGTP/dCTP/dUTP (M00053)
  PRPP biosynthesis, ribose-5P => PRPP (M00005)
  Purine degradation, xanthine => urea (M00546)
  Guanine ribonucleotide degradation, GMP => Urate (M00959)
  Adenine ribonucleotide degradation, AMP => Urate (M00958)

Related pathways:
  Pentose phosphate pathway; Arginine biosynthesis; Alanine, aspartate and glutamate metabolism; Glycine, serine and threonine metabolism; Histidine metabolism; Glyoxylate and dicarboxylate metabolism; Thiamine metabolism; Riboflavin metabolism; Folate biosynthesis
